Organism: Phyllostachys edulis
Source: MosobambooCyc enzyme list, placed on PMN pathways by enzyme name (computationally predicted pathway/genome database)

Reactions in order:
1. L-glutamate + L-cysteine + ATP => γ-L-glutamyl-L-cysteine + ADP + phosphate + H+ (EC 6.3.2.2)
   no enzyme is linked to this step in the database
2. glycine + γ-L-glutamyl-L-cysteine + ATP => glutathione + ADP + phosphate + H+ (EC 6.3.2.3)
   enzyme: glutathione synthetase, encoded by PH02Gene31178, PH02Gene27678, PH02Gene00680, PH02Gene28072, PH02Gene46583, PH02Gene46584, PH02Gene43664

Genes (7): PH02Gene31178, PH02Gene27678, PH02Gene00680, PH02Gene28072, PH02Gene46583, PH02Gene46584, PH02Gene43664

The pathway described above is: glutathione biosynthesis

Identifier: GLUTATHIONESYN-PWY
Pathway class: Reductant Biosynthesis
Part of: γ-glutamyl cycle
Evidence in the reference record: experimental

Summary (from the reference record of this pathway):
General background: The tripeptide thiol glutathione (GSH; L-γ-glutamyl-L-cysteinylglycine) is ubiquitous in the vast majority of organisms. It is considered the most abundant low-molecular weight plant thiol reaching concentrations up to 2-3 mM in the cytoplasm [PMID 11489184]. In plants glutathione is linked to many processes, particularly to such involved in protection against a variety of environmental stresses [PMID 1530873]. Glutathione is an antioxidant that counteracts reactive oxygen species thus reducing oxidative stress. It is recognized as a major player in detoxifying xenobiotics [PMID 16665956] by forming less reactive or storage conjugates catalyzed by GHS S-transferases [PMID 15012285]. Glutathione has also been reported to detoxify air pollutants such as ozone and sulfur dioxide [PMID 16668420]. GHS is discussed as important storage form of reduced sulfur regulating inter-organ sulfur allocation and its biosynthesis seems to be coupled with the sulfate assimilation pathway (see sulfate reduction II (assimilatory)) [PMID 12481075]. Moreover, glutathione appears to act as signaling compound and its homeostasis is crucial for various pathways involved in cellular defense and sulfur metabolism [PMID 11997376]. Another main function of glutathione is to dispose supra-optimal concentrations of heavy metals such as cadmium that might affect enzyme functions and metabolic networks in plants. As a precursor for phytochelatin, the principal metal-binding agent in plants, glutathione is considered a vital component for the detoxification of heavy metals [PMID 16594069] [PMID 11402187]. About the pathway: The biosynthesis of glutathione is universally catalyzed in all organisms by two enzymes, glutamate-cysteine ligase [PMID 7937837] [PMID 15180996] regarded as the rate-limiting step of the pathway [PMID 1112810] and glutathione synthetase [PMID 8612643] [PMID 8914526] [PMID 15302873]. Those two steps comprise the conversion of L- glutamate, L-cysteine, glycine and 2 ATP to glutathione. The regulation of the plant enzymes is unlike those reported from other eucaryotes. For the glutamate-cysteine ligase a conformational change has been observed as means to modify enzyme activities in response to redox conditions. That differs from mammalian enzymes that regulate activity through a regulatory subunit of the enzyme [PMID 15180996].
